XMP biosynthesis via de novo pathway in Bathymodiolus thermophilus thioautotrophic gill symbiont

Class: Purine metabolism. Proteins placed by automatic annotation (unreviewed entries).

Sub-pathway: XMP from IMP
Step 1 of 1: IMP dehydrogenase (EC 1.1.1.205). Genes: guaB (THERMOS_385, A0A1J5TY51)
  IMP + NAD(+) + H2O = XMP + NADH + H(+) [RHEA:11708]
